Menaquinone biosynthesis in Sediminicola YIK13

Genome GCF_001430825.1 (Bacteroidota); 7 of 12 orthologous groups present.

- MenF, Isochorismate synthase (COG1169; EC 5.4.4.2): SB49_RS05055 (WP_062054458.1, 375 aa)
- MenD, 2-succinyl-5-enolpyruvyl-6-hydroxy-3-cyclohexene-1-carboxylate synthase (COG1165; EC 2.2.1.9): SB49_RS05050 (WP_062054456.1, 576 aa)
- MenH, 2-succinyl-6-hydroxy-2,4-cyclohexadiene-1-carboxylate synthase (COG0596; EC 4.2.99.20): SB49_RS00015 (WP_062052667.1, 312 aa), SB49_RS07455 (WP_062058975.1, 259 aa), SB49_RS08560 (WP_062055677.1, 279 aa), SB49_RS15030 (WP_062058287.1, 256 aa), SB49_RS15395 (WP_062058466.1, 254 aa), SB49_RS15750 (WP_062058663.1, 445 aa)
- MenE/FadK, O-succinylbenzoic acid-CoA ligase (COG0318; EC 6.2.1.26): SB49_RS04995 (WP_062054436.1, 359 aa)
- MenB, 1,4-dihydroxy-2-naphthoyl-CoA synthase (COG0447; EC 4.1.3.36): SB49_RS04275 (WP_062054166.1, 280 aa)
- FadM, 1,4-dihydroxy-2-naphthoyl-CoA hydrolase (COG0824; EC 3.1.2.28): SB49_RS05195 (WP_062054504.1, 129 aa), SB49_RS05445 (WP_062054585.1, 132 aa), SB49_RS13080 (WP_062057273.1, 158 aa)
- MenA, 1,4-dihydroxy-2-naphthoate polyprenyltransferase (COG1575; EC 2.5.1.74): SB49_RS05030 (WP_062054448.1, 302 aa)
Not found in this genome: MenC (COG1441), MqnA (COG1427), Add (COG1816), MtnN (COG0775), MqnD (COG2107)
